Vitamins and Cofactor Biosynthesis in Anaerolinea thermophila UNI 1
Subsystem of EMBL GEMs Anaerolinea thermophila UNI 1, a genome-scale metabolic model of Anaerolinea thermophila UNI 1. It holds 3 reactions and 3 genes.
The model file names no subsystems; reactions are grouped by the subsystem or pathway that their identifiers have in BiGG, VMH, KEGG or MetaCyc, so a group may be only a fragment of its pathway.

1. Acyl Carrier Protein Synthase, EC 3.6.1.-
   CoA + H2O -> 2 H+ + Pantetheine 4'-phosphate + Adenosine 3',5'-bisphosphate  (cytosol)
   Genes: WP_013559888.1

2. 5,10-methylenetetrahydrofolate reductase (FADH2), EC 1.7.99.5
   FADH2 + H+ + 5,10-Methylenetetrahydrofolate -> 5-Methyltetrahydrofolate + FAD  (cytosol)
   Genes: WP_041454735.1

3. Phosphopantothenate-cysteine ligase, EC 6.3.2.5
   D-4'-Phosphopantothenate + CTP + L-Cysteine -> N-((R)-4-Phosphopantothenoyl)-L-cysteine + CDP + H+ + Phosphate  (cytosol)
   Genes: WP_013559615.1

Genes: WP_013559888.1, WP_041454735.1, WP_013559615.1